Exchange and demand reactions in unclassified Roseburia (metagenomic species pangenome msp_1055)
Subsystem of Gut microbiome atlas model msp_1055, a genome-scale metabolic model of unclassified Roseburia (metagenomic species pangenome msp_1055). It holds 125 reactions.

Boundary reactions, boundary, both ways: Cl-; Cu2+; Mg; Ca2+; H2O; Fe2+; fe3; L-Alanine; L-Arginine; L-Asparagine; L-Aspartate; L-Cysteine; L-Glutamate; L-Glutamine; L-Histidine; L-Isoleucine; L-Leucine; L-Lysine; L-Methionine; L-Phenylalanine; L-Threonine; L-Tryptophan; L-Tyrosine; L-Valine; Glycine; L-Proline; Mn2+; Co2+; Folate; H+; Zn2+; L-Serine.
Boundary reactions, boundary, enters the system: Sulfate; Phosphate; D-Glucose; Adenosine; AMP; Deoxyadenosine; Deoxycytidine; D-Ribose; Heme; HYXN; Inosine; LACT; L-Arabinose; Maltose; Niacin; Pyridoxal; Riboflavin; Sucrose; Thymidine; Thyminose; Uracil; Uridine; PAN; D-Fructose; D-Mannose; beta D-Galactose; Starch; Melibiose.
Boundary reactions, boundary, closed by default: NH3; O2; Amylotriose; BIOT; Cytidine; Cytosine; D-Alanine; Deoxyguanosine; Deoxyinosine; Deoxyuridine; D-Serine; Glycerol; GSH; Guanine; Homocysteine; L-Inositol; Ornithine; PPi; XAN; 5'-Deoxyadenosine; Calomide; Citrate; Cys-Gly; Glycolaldehyde; Maltohexaose; Methanol; N-Acetyl-D-glucosamine; PM; Putrescine; Sorbitol; Spermidine; Thiamin; Adenine; Nicotinamide; D-Glutamate; N-Acetyl-D-mannosamine; Siroheme; Selenate; Neu5Ac; Nicotinamide ribonucleotide; 1,2-Diacyl-sn-glycerol dioctadecanoyl; Oxalate; L-Fucose; Arabinan; Amylose; Melitose; H2O2; Sulfite.
Boundary reactions, boundary, leaves the system: Biomass; Butyrate; D-Lactate; Ethanol; Formate; L-Lactate; CO2; Acetate; Succinate; H2S; Acetaldehyde; Choline; Acetoacetate; Formaldehyde; Fumarate; indol; Isovaleric acid.